Pathway: Cysteine and methionine metabolism - Amycolatopsis cynarae
KEGG pathway acyn00270
Organism: Amycolatopsis cynarae (Prokaryotes > Bacteria > Actinomycetota > Amycolatopsis)
Derived from the reference map by orthology, which does not show that the pathway is active here.
Only part of this genome's gene assignments is listed here.
Class: Metabolism > Amino acid metabolism

[Methionine biosynthesis, aspartate => homoserine => methionine (module M00017, partly present)]
Step 1: L-Aspartate => 4-Phospho-L-aspartate. Reaction R00480.
Step 2: 4-Phospho-L-aspartate => L-Aspartate 4-semialdehyde. Reaction R02291.
Step 3: L-Aspartate 4-semialdehyde <=> L-Homoserine. L-Homoserine + NAD+ <=> L-Aspartate 4-semialdehyde + NADH + H+ (R01773, EC 1.1.1.3). Catalysed by homoserine dehydrogenase: ORV05_26510. Alternatively: L-Homoserine + NADP+ <=> L-Aspartate 4-semialdehyde + NADPH + H+ (R01775, EC 1.1.1.3). Catalysed by homoserine dehydrogenase: ORV05_26510.
Step 4: L-Homoserine <=> O-Succinyl-L-homoserine. Reaction R01777.
Step 5: O-Succinyl-L-homoserine => L-Cystathionine. Reaction R03260.
Step 6: From the product of step 3: L-Homoserine => O-Phospho-L-homoserine. ATP + L-Homoserine <=> ADP + O-Phospho-L-homoserine (R01771, EC 2.7.1.39). Catalysed by homoserine kinase: thrB (ORV05_26500).
Step 7: O-Phospho-L-homoserine => L-Cystathionine. Reaction R13363.
Step 8: L-Cystathionine => L-Homocysteine. L-Cystathionine + H2O <=> L-Homocysteine + Ammonia + Pyruvate (R01286, EC 4.4.1.13). Catalysed by cysteine-S-conjugate beta-lyase: ORV05_10380.
Step 9: L-Homocysteine => L-Methionine. 5-Methyltetrahydrofolate + L-Homocysteine <=> Tetrahydrofolate + L-Methionine (R00946, EC 2.1.1.13). Catalysed by 5-methyltetrahydrofolate--homocysteine methyltransferase: metH (ORV05_20135).

[Methionine degradation (module M00035, partly present)]
Step 1: L-Methionine => S-Adenosyl-L-methionine. Orthophosphate + Diphosphate + S-Adenosyl-L-methionine <=> ATP + L-Methionine + H2O (R00177, EC 2.5.1.6). Catalysed by S-adenosylmethionine synthetase: metK (ORV05_18795).
Step 2: S-Adenosyl-L-methionine => S-Adenosyl-L-homocysteine. Reaction R04858.
Step 3: S-Adenosyl-L-homocysteine => L-Homocysteine. S-Adenosyl-L-homocysteine + H2O <=> Adenosine + L-Homocysteine (R00192, EC 3.13.2.1). Catalysed by adenosylhomocysteinase: ahcY (ORV05_02835).
Step 4: L-Serine + L-Homocysteine => L-Cystathionine. L-Serine + L-Homocysteine <=> L-Cystathionine + H2O (R01290, EC 4.2.1.22). Catalysed by cystathionine beta-synthase: ORV05_02270.

[Further reactions]
- 5'-Methylthioadenosine => S-Methyl-5-thio-D-ribose 1-phosphate. 5'-Methylthioadenosine + Orthophosphate <=> Adenine + S-Methyl-5-thio-D-ribose 1-phosphate (R01402, EC 2.4.2.28). Catalysed by purine-nucleoside/S-methyl-5'-thioadenosine phosphorylase / adenosine deaminase: pgeF (ORV05_21930).
- S-Methyl-5-thio-D-ribose 1-phosphate <=> S-Methyl-5-thio-D-ribulose 1-phosphate (R04420, EC 5.3.1.23). Catalysed by methylthioribose-1-phosphate isomerase: mtnA (ORV05_04195).
- L-Homocysteine => L-Methionine. S-Methyl-L-methionine + L-Homocysteine <=> 2 L-Methionine (R11063, EC 2.1.1.10). Catalysed by homocysteine S-methyltransferase: mmuM (ORV05_20945).
- (S)-2-Aminobutanoate => gamma-L-Glutamyl-L-2-aminobutyrate. ATP + L-Glutamate + (S)-2-Aminobutanoate <=> ADP + Orthophosphate + gamma-L-Glutamyl-L-2-aminobutyrate (R10993, EC 6.3.2.2). Catalysed by glutamate---cysteine ligase: egtA (ORV05_20295).
- L-Cysteine <=> Pyruvate. L-Cysteine + H2O <=> Hydrogen sulfide + Pyruvate + Ammonia (R00782, EC 4.4.1.13). Catalysed by cysteine-S-conjugate beta-lyase: ORV05_10380.
- L-Cystine => Thiocysteine. L-Cystine + H2O <=> Pyruvate + Ammonia + Thiocysteine (R02408, EC 4.4.1.13). Catalysed by cysteine-S-conjugate beta-lyase: ORV05_10380.
- O-Phospho-L-serine <=> 3-Phosphonooxypyruvate. O-Phospho-L-serine + 2-Oxoglutarate <=> 3-Phosphonooxypyruvate + L-Glutamate (R04173, EC 2.6.1.52). Catalysed by phosphoserine aminotransferase: serC (ORV05_00370).
- 3-Phosphonooxypyruvate <=> 3-Phospho-D-glycerate. 3-Phospho-D-glycerate + NAD+ <=> 3-Phosphonooxypyruvate + NADH + H+ (R01513, EC 1.1.1.95). Catalysed by D-3-phosphoglycerate dehydrogenase / 2-oxoglutarate reductase: serA (ORV05_25655).
